Organism: Cucumis sativus
Source: MapMan bin assignment (MapMan store resource 536)

Genes assigned to this bin (2):
- csav3_1g046470
- csav3_6g036650

MapMan bin: Vesicle trafficking > multi-pathway trafficking regulation > vesicle tethering > RAB-GTPase activities > F-class RAB GTPase
Identifier: 22.5.2.1.6
Parent bin: Vesicle trafficking > multi-pathway trafficking regulation > vesicle tethering > RAB-GTPase activities
